Pyruvate fermentation in Muribacter muris

Class: Fermentation. Proteins placed by automatic annotation (unreviewed entries).

Sub-pathway: formate from pyruvate
Step 1 of 1: formate C-acetyltransferase (EC 2.3.1.54). Genes: RO21_07635 (A0A0J5P6V8)
  formate + acetyl-CoA = pyruvate + CoA [RHEA:11844]
